Organism: Flavobacterium degerlachei. Proteins placed by automatic annotation (unreviewed entries).

Member: phosphatidylglycerol--prolipoprotein diacylglyceryl transferase (EC 2.5.1.145). Genes: lgt (SAMN05444338_105196, A0A1H2XAL3)
  L-cysteinyl-[prolipoprotein] + a 1,2-diacyl-sn-glycero-3-phospho-(1'-sn-glycerol) = an S-1,2-diacyl-sn-glyceryl-L-cysteinyl-[prolipoprotein] + sn-glycerol 1-phosphate + H(+) [RHEA:56712]

Pathway: lipoprotein biosynthesis (diacylglyceryl transfer) (protein modification) in Flavobacterium degerlachei.
